# Mycolic acid biosynthesis - Chenggangzhangella methanolivorans
KEGG pathway cmet00074
Organism: Chenggangzhangella methanolivorans (Prokaryotes > Bacteria > Alphaproteobacteria > Chenggangzhangella)
Derived from the reference map by orthology, which does not show that the pathway is active here.
Only part of this genome's gene assignments is listed here.
Class: Metabolism > Lipid metabolism

[Reactions]
  Malonyl-CoA + Acyl-carrier protein => Malonyl-[acyl-carrier protein]. Malonyl-CoA + Acyl-carrier protein <=> CoA + Malonyl-[acyl-carrier protein] (R01626, EC 2.3.1.39). Catalysed by [acyl-carrier-protein] S-malonyltransferase: K6K41_06265, fabD (K6K41_23955).
  Apo-[acyl-carrier protein] => Acyl-carrier protein. CoA + Apo-[acyl-carrier protein] <=> Adenosine 3',5'-bisphosphate + Acyl-carrier protein (R01625, EC 2.7.8.7). Catalysed by holo-[acyl-carrier protein] synthase: acpS (K6K41_26805).
